One subsystem of EMBL GEMs Erythrobacter atlanticus s21 N3, a genome-scale metabolic model of Erythrobacter atlanticus s21 N3: 54 reactions and 41 genes.
The model file names no subsystems; reactions are grouped by the subsystem or pathway that their identifiers have in BiGG, VMH, KEGG or MetaCyc, so a group may be only a fragment of its pathway.

1. 2hh24dd hydratase
   H2O + 2-Hydroxyhepta-2-4-dienedioate → 2,4-Dihydroxyhept-2-enedioate  (cytosol)
   Genes: WP_048886463.1

2. 2,4-dihydroxyhept-2-ene-1,7-dioic acid aldolase, EC 4.1.2.52
   2,4-Dihydroxyhept-2-enedioate → Pyruvate + Succinic semialdehyde  (cytosol)
   Genes: WP_048886462.1

3. Methylisocitrate lyase, EC 4.1.3.30
   Methylisocitrate ⇌ Pyruvate + Succinate  (cytosol)

4. Propanoyl-CoA: succinate CoA-transferase, EC 2.8.3.1
   Propanoyl-CoA + Succinate → Propionate (n-C3:0) + Succinyl-CoA  (cytosol)
   Genes: WP_048885118.1

5. Acetate-CoA ligase (ADP-forming), EC 6.2.1.13
   ATP + CoA + Propionate (n-C3:0) → ADP + Phosphate + Propanoyl-CoA  (cytosol)
   Genes: WP_048885583.1

6. 2-methylcitrate synthase, EC 2.3.3.5
   H2O + Oxaloacetate + Propanoyl-CoA → 2-Methylcitrate + CoA + H+  (cytosol)

7. 2-methylcitrate dehydratase, EC 4.2.1.79
   2-Methylcitrate → Cis-2-Methylaconitate + H2O  (cytosol)

8. 2-methylisocitrate dehydratase, EC 4.2.1.99
   Cis-2-Methylaconitate + H2O ⇌ Methylisocitrate  (cytosol)
   Genes: WP_048884934.1

9. Pyruvate synthase
   2-Oxobutanoate + CoA + Ferredoxin (oxidized form 4:2) ⇌ CO2 + H+ + Propanoyl-CoA + Ferredoxin (reduced form 4:2)  (cytosol)

10. Butyraldehyde:ferredoxin oxidoreductase
   Butanal + H2O + Ferredoxin (oxidized form 4:2) ⇌ Butyrate (n-C4:0) + 3 H+ + Ferredoxin (reduced form 4:2)  (cytosol)

11. 4-methyl-2-oxopentaoate dehydrogenase (ferredoxin)
   4-Methyl-2-oxopentanoate + CoA + Ferredoxin (oxidized form 4:2) ⇌ CO2 + H+ + Isovaleryl-CoA + Ferredoxin (reduced form 4:2)  (cytosol)

12. Methylmalonyl-CoA mutase
   Succinyl-CoA → (S)-Methylmalonyl-CoA  (cytosol)
   Genes: WP_048886440.1

13. Methylmalonyl-CoA decarboxylase, EC 4.1.1.9
   H+ + (S)-Methylmalonyl-CoA → CO2 + Propanoyl-CoA  (cytosol)

14. Methylmalonyl-CoA epimerase, EC 5.1.99.1
   (R)-Methylmalonyl-CoA ⇌ (S)-Methylmalonyl-CoA  (cytosol)
   Genes: WP_048886441.1 or WP_082863854.1

15. Methylmalonyl-CoA mutase, EC 5.4.99.2
   Succinyl-CoA → (R)-Methylmalonyl-CoA  (cytosol)
   Genes: WP_048886440.1

16. 5-dehydro-D-gluconate reductase, EC 1.1.1.69
   5-Dehydro-D-gluconate + H+ + NADPH ⇌ D-Gluconate + NADP+  (cytosol)
   Genes: WP_048884278.1

17. Gluconokinase, EC 2.7.1.12
   ATP + D-Gluconate → 6-Phospho-D-gluconate + ADP + H+  (cytosol)

18. N-acetylmuramate 6-phosphate hydrolase, EC 4.2.1.126
   N-acetylmuramate 6-phosphate + H2O → N-Acetyl-D-glucosamine 6-phosphate + D-Lactate  (cytosol)

19. N-acetylmannosamine 6-phosphate epimerase, EC 5.1.3.9
   N-Acetyl-D-mannosamine 6-phosphate ⇌ N-Acetyl-D-glucosamine 6-phosphate  (cytosol)

20. Alcohol dehydrogenase (glycerol), EC 1.1.1.72
   D-Glyceraldehyde + H+ + NADH ⇌ Glycerol + NAD+  (cytosol)
   Genes: WP_048884826.1

21. Glycerol kinase, EC 2.7.1.30
   ATP + Glycerol → ADP + Glycerol 3-phosphate + H+  (cytosol)
   Genes: WP_048885027.1

22. Glycerol-3-phosphate dehydrogenase (NADP), EC 1.1.1.94
   Glycerol 3-phosphate + NADP+ ⇌ Dihydroxyacetone phosphate + H+ + NADPH  (cytosol)
   Genes: WP_048885245.1

23. Aldehyde dehydrogenase (propanal, NADP)
   H2O + NADP+ + Propanal → 2 H+ + NADPH + Propionate (n-C3:0)  (cytosol)
   Genes: WP_048886494.1

24. Aldehyde dehydrogenase (butanal, NAD)
   Butanal + H2O + NAD+ → Butyrate (n-C4:0) + 2 H+ + NADH  (cytosol)
   Genes: WP_048886494.1 or WP_063612678.1

25. N-acetyl-D-mannosamine kinase, EC 2.7.1.60
   N-Acetyl-D-mannosamine + ATP → N-Acetyl-D-mannosamine 6-phosphate + ADP + H+  (cytosol)
   Genes: WP_048886952.1

26. L-fucose isomerase, EC 5.3.1.3
   D Arabinose ⇌ D-Ribulose  (cytosol)
   Genes: WP_048884738.1

27. 3,5-cyclic-nucleotide phosphodiesterase
   H2O + Cyclic diguanosine monophosphate → H+ + 5-Phosphoguanylyl(3->5)guanosine  (cytosol)
   Genes: WP_048885218.1 or WP_048885630.1 or WP_048885836.1 or WP_082863782.1 or WP_082863805.1 or WP_082863915.1

28. 2-dehydro-3-deoxygluconokinase, EC 2.7.1.45
   2-Dehydro-3-deoxy-D-gluconate + ATP → 2-Dehydro-3-deoxy-D-gluconate 6-phosphate + ADP + H+  (cytosol)
   Genes: WP_048884853.1

29. Galactokinase, EC 2.7.1.6
   ATP + D-Galactose ⇌ ADP + Alpha-D-Galactose 1-phosphate + H+  (cytosol)

30. UDPglucose--hexose-1-phosphate uridylyltransferase, EC 2.7.7.12
   Alpha-D-Galactose 1-phosphate + UDPglucose ⇌ D-Glucose 1-phosphate + UDPgalactose  (cytosol)

31. Phosphoglucomutase, EC 5.4.2.5
   D-Glucose 1-phosphate ⇌ D-Glucose 6-phosphate  (cytosol)
   Genes: WP_048884676.1

32. Alpha,alpha-trehalose-phosphate synthase (UDP-forming), EC 2.4.1.15
   D-Glucose 6-phosphate + UDPglucose → H+ + Alpha,alpha'-Trehalose 6-phosphate + UDP  (cytosol)
   Genes: WP_048885633.1

33. Trehalose-phosphatase, EC 3.1.3.12
   H2O + Alpha,alpha'-Trehalose 6-phosphate → Phosphate + Trehalose  (cytosol)
   Genes: WP_048885632.1 or WP_048885633.1

34. Maltose trehalose isomerase, EC 5.4.99.16
   Trehalose ⇌ Maltose  (cytosol)

35. UDPglucose 4-epimerase, EC 5.1.3.2
   UDPglucose ⇌ UDPgalactose  (cytosol)
   Genes: WP_048884893.1 or WP_048885210.1

36. Hexokinase (D-fructose:ATP), EC 2.7.1.4
   ATP + D-Fructose → ADP + D-Fructose 6-phosphate + H+  (cytosol)
   Genes: WP_048886624.1

37. Mannose-6-phosphate isomerase, EC 5.3.1.8
   D-Mannose 6-phosphate ⇌ D-Fructose 6-phosphate  (cytosol)
   Genes: WP_048884880.1

38. Hydroxypyruvate isomerase, EC 5.3.1.22
   Hydroxypyruvate ⇌ 2-Hydroxy-3-oxopropanoate  (cytosol)

39. Tartronate semialdehyde reductase, EC 1.1.1.60
   2-Hydroxy-3-oxopropanoate + H+ + NADH ⇌ (R)-Glycerate + NAD+  (cytosol)
   Genes: WP_048886984.1

40. Hydroxypyruvate reductase (NADH), EC 1.1.1.81
   H+ + Hydroxypyruvate + NADH → (R)-Glycerate + NAD+  (cytosol)
   Genes: WP_048885117.1 or WP_048886794.1

41. L-idonate 5-dehydrogenase, EC 1.1.1.366
   5-Dehydro-D-gluconate + H+ + NADH ⇌ L-Idonate + NAD+  (cytosol)

42. Ketoinositol reductase
   Myo-Inositol + NADP+ ⇌ H+ + NADPH + 2-Inosose  (cytosol)

43. Lactaldehyde dehydrogenase, EC 1.2.1.22
   H2O + L-Lactaldehyde + NAD+ → 2 H+ + L-Lactate + NADH  (cytosol)
   Genes: WP_048884826.1 or WP_048886494.1 or WP_063612678.1

44. Lacaldehyde reductase (S-propane-1,2-diol forming), EC 1.1.1.77
   H+ + L-Lactaldehyde + NADH ⇌ (S)-Propane-1,2-diol + NAD+  (cytosol)

45. Malate decarboxylating oxidoreductase (decarboxylating), EC 1.1.1.83
   D-Malate + NAD+ → CO2 + NADH + Pyruvate  (cytosol)
   Genes: WP_048886457.1

46. 2-oxopent-4-enoate hydratase, EC 4.2.1.80
   H2O + 2-Oxopent-4-enoate → 4-Hydroxy-2-oxopentanoate  (cytosol)
   Genes: WP_048886463.1 or WP_048886489.1 or WP_048886492.1

47. 4-hydroxy-2-oxopentanoate aldolase, EC 4.1.3.39
   4-Hydroxy-2-oxopentanoate → Acetaldehyde + Pyruvate  (cytosol)
   Genes: WP_048886491.1

48. Aldehyde dehydrogenase (acetaldehyde, NAD), EC 1.2.1.5
   Acetaldehyde + H2O + NAD+ → Acetate + 2 H+ + NADH  (cytosol)
   Genes: WP_048886494.1 or WP_063612678.1

49. Aldehyde dehydrogenase (acetaldehyde, NADP), EC 1.2.1.5
   Acetaldehyde + H2O + NADP+ → Acetate + 2 H+ + NADPH  (cytosol)
   Genes: WP_048886494.1

50. Phosphoglycolate phosphatase, EC 3.1.3.18
   2-Phosphoglycolate + H2O → Glycolate + Phosphate  (cytosol)
   Genes: WP_048886036.1 or WP_048886989.1

51. Phosphomannomutase, EC 5.4.2.8
   D-Mannose 1-phosphate ⇌ D-Mannose 6-phosphate  (cytosol)
   Genes: WP_048884676.1

52. Phosphopentomutase, EC 5.4.2, 5.4.2.2, 5.4.2.7
   Alpha-D-Ribose 1-phosphate ⇌ Alpha-D-Ribose 5-phosphate  (cytosol)
   Genes: WP_048884676.1 or WP_048886760.1

53. Formyl-CoA Transferase, EC 2.8.3.16
   Formyl-CoA + Oxalate ⇌ Formate + Oxalyl-CoA  (cytosol)
   Genes: WP_048886255.1

54. Oxalyl-CoA decarboxylase, EC 4.1.1.8
   H+ + Oxalyl-CoA → CO2 + Formyl-CoA  (cytosol)

Subsystem: Alternate Carbon Metabolism